Pathway: Exopolysaccharide biosynthesis - Flavobacterium psychrophilum CSF259-93
KEGG pathway fpc00543
Organism: Flavobacterium psychrophilum CSF259-93 (Prokaryotes > Bacteria > Bacteroidota > Flavobacterium)
Projected from a reference pathway through KEGG orthologs, so not all of it need apply to this organism.
Class: Metabolism > Glycan biosynthesis and metabolism

[Genes]
  FPSM_02173: Glycosyltransferase [K16703; EC 2.4.-.-]
  FPSM_01883: Membrane-bound alginate O-acetylation protein AlgI [K19294]
  FPSM_01880: Membrane-bound O-acyltransferase [K19294]
  FPSM_00894: Membrane-bound alginate O-acetylation protein AlgI [K19294]
  FPSM_02159: Serine acetyltransferase [K00640; EC 2.3.1.30]
  FPSM_02164: Serine acetyltransferase [K00640; EC 2.3.1.30]
